Malonyl-CoA biosynthesis in Bartonella callosciuri

Class: Lipid metabolism. Proteins placed by automatic annotation (unreviewed entries).

Sub-pathway: malonyl-CoA from acetyl-CoA
Step 1 of 1: biotin carboxylase (EC 6.3.4.14). Genes: HNQ69_000135 (A0A840NPK6)
  N(6)-biotinyl-L-lysyl-[protein] + hydrogencarbonate + ATP = N(6)-carboxybiotinyl-L-lysyl-[protein] + ADP + phosphate + H(+) [RHEA:13501]
Step 1 of 1: acetyl-CoA carboxytransferase (EC 2.1.3.15). Genes: accA (HNQ69_000832, A0A840NM12), accD (HNQ69_000899, A0A840NV16)
  N(6)-carboxybiotinyl-L-lysyl-[protein] + acetyl-CoA = N(6)-biotinyl-L-lysyl-[protein] + malonyl-CoA [RHEA:54728]
